Membrane bioenergetics in Mycobacterium aurum NCTC 10437
Subsystem of EMBL GEMs Mycobacterium aurum NCTC 10437, a genome-scale metabolic model of Mycobacterium aurum NCTC 10437. It holds 3 reactions and 4 genes.
The model file names no subsystems; reactions are grouped by the subsystem or pathway that their identifiers have in BiGG, VMH, KEGG or MetaCyc, so a group may be only a fragment of its pathway.

1. FMN reductase  NADPH dependent (FMNRy)
   FMN + H+ + Nicotinamide adenine dinucleotide phosphate - reduced -> Nicotinamide adenine dinucleotide phosphate + Flavin mononucleotide reduced  (cytosol)

2. NADH dehydrogenase  Menaquinone 7  no proton (NADH4)
   H+ + Nicotinamide adenine dinucleotide - reduced + Menaquinone 7 -> Nicotinamide adenine dinucleotide + Menaquinol 7  (cytosol)
   Genes: WP_048631054.1 or WP_048634463.1

3. Nitrate reductase (NTR3B)
   2 H+ [cytosol] + Nitrate [cytosol] + Menaquinol 7 [cytosol] -> H2O [cytosol] + Nitrite [cytosol] + 2 H+ [extracellular space] + Menaquinone 7 [cytosol]
   Genes: WP_048633494.1 and WP_048635021.1